Organism: Populus trichocarpa
Source: MapMan bin assignment (PLAZA 5.0)

Genes assigned to this bin (1):
- LOC7460573 (delta(3,5)-Delta(2,4)-dienoyl-CoA isomerase, peroxisomal)

MapMan bin: Lipid metabolism > lipid degradation > fatty acid degradation > auxiliary degradation activities > dienoyl-CoA isomerase
Identifier: 5.7.3.5.2
Parent bin: Lipid metabolism > lipid degradation > fatty acid degradation > auxiliary degradation activities
